A KEGG organism pathway
Organism: Triticum dicoccoides (wild emmer wheat) (Eukaryotes > Plants > Monocots > Grass family)
Genes are placed on KEGG's reference pathway by orthology. The organism may not use every step.

[Genes]
  119275727: dynein light chain 1, cytoplasmic-like [K10418]
  119328137: dynein light chain LC6, flagellar outer arm-like [K10418]
  119364517: uncharacterized protein LOC119364517 [K10418]
  119368144: dynein light chain 1, cytoplasmic-like [K10418]
  119316954: dynein 11 kDa light chain, flagellar outer arm-like isoform X1 [K10418]
  119281537: dynein light chain LC6, flagellar outer arm-like [K10418]
  119355397: uncharacterized protein LOC119355397 [K10418]
  119267858: dynein light chain 1, cytoplasmic-like [K10418]
  119319602: dynein light chain 1, cytoplasmic-like [K10418]
  119269061: dynein light chain LC6, flagellar outer arm-like [K10418]
  119359376: dynein light chain LC6, flagellar outer arm-like [K10418]
  119323495: dynein light chain 1, cytoplasmic-like [K10418]
  119360644: dynein light chain LC6, flagellar outer arm-like [K10418]
  119306042: dynein light chain LC6, flagellar outer arm-like [K10418]
  119289773: dynein light chain LC6, flagellar outer arm-like [K10418]
  119325311: dynein 11 kDa light chain, flagellar outer arm-like [K10418]
  CPA (119353348): F-actin-capping protein subunit alpha isoform X1 [K10364]
  119296189: probable F-actin-capping protein subunit beta [K10365]
  119285773: probable F-actin-capping protein subunit beta [K10365]
  119311979: tubulin alpha-2 chain-like [K07374]
  119349134: tubulin alpha chain [K07374]
  119294901: tubulin alpha-3 chain [K07374]
  119353955: tubulin alpha-1 chain [K07374]
  119284958: tubulin alpha-2 chain [K07374]
  119286816: tubulin alpha-3 chain [K07374]
  119303316: tubulin alpha-2 chain-like [K07374]
  119287942: tubulin alpha chain [K07374]
  119363227: tubulin alpha-1 chain [K07374]
  119291183: tubulin alpha-2 chain-like [K07374]
  119343740: tubulin beta-1 chain [K07375]
  119292192: tubulin beta-2 chain-like [K07375]
  119312035: tubulin beta-4 chain [K07375]
  119348780: tubulin beta-5 chain [K07375]
  119294573: tubulin beta-8 chain-like [K07375]
  119329399: tubulin beta-3 chain-like [K07375]
  119279269: tubulin beta-1 chain-like [K07375]
  119315850: tubulin beta-3 chain [K07375]
  119284812: tubulin beta-5 chain [K07375]
  119269321: tubulin beta-2 chain [K07375]
  119287125: tubulin beta-8 chain [K07375]
  119303379: tubulin beta-4 chain-like [K07375]
  119322607: tubulin beta-3 chain-like [K07375]
  119304268: tubulin beta-2 chain [K07375]
  119327139: tubulin gamma-2 chain [K10389]
  119367257: tubulin gamma-2 chain-like [K10389]
  119331966: kinesin-like protein KIN-5C [K10398]
  119301045: kinesin-like protein KIN-5A isoform X1 [K10398]
  119285310: kinesin-like protein KIN-5B [K10398]
  119319608: kinesin-like protein KIN-5A [K10398]
  119362085: kinesin-like protein KIN-5A [K10398]
  119341850: kinesin-like protein KIN-5C [K10398]
  119290789: kinesin-like protein KIN-5B [K10398]
  119308576: kinesin-like protein KIN-5A [K10398]
  119309659: kinesin-like protein KIN-7I [K11498]
  119311244: kinesin-like protein KIN-7J [K11498]
  119327731: kinesin-like protein KIN-7H isoform X1 [K11498]
  119364320: kinesin-like protein KIN-7E, chloroplastic [K11498]
  119276716: kinesin-like protein KIN-7L [K11498]
  119311882: kinesin-like protein KIN-7A [K11498]
  119365043: kinesin-like protein KIN-7F [K11498]
  119330722: kinesin-like protein KIN-7D, chloroplastic [K11498]
  119315093: kinesin-like protein KIN-7A [K11498]
  119317280: kinesin-like protein KIN-7C [K11498]
  119318102: kinesin-like protein KIN-7D, chloroplastic [K11498]
  119355194: kinesin-like protein KIN-7E, chloroplastic isoform X1 [K11498]
  119355904: kinesin-like protein KIN-7F isoform X1 [K11498]
  119301695: kinesin-like protein KIN-7I isoform X1 [K11498]
  119320345: kinesin-like protein KIN-7C [K11498]
  119336798: kinesin-like protein KIN-7K, chloroplastic isoform X1 [K11498]
  119302571: kinesin-like protein KIN-7J [K11498]
  119303211: kinesin-like protein KIN-7A [K11498]
  119337777: kinesin-like protein KIN-7D, chloroplastic [K11498]
  119322718: kinesin-like protein KIN-7D, chloroplastic [K11498]
  119322933: kinesin-like protein KIN-7A isoform X1 [K11498]
  119271438: kinesin-like protein KIN-7K, chloroplastic [K11498]
  119268319: kinesin-like protein KIN-8A [K26157]
  119276224: kinesin-like protein KIN-8A [K26157]
  119303312: kinesin-like protein KIN-8B [K26157]
  119311976: kinesin-like protein KIN-8B [K26157]
  119347391: kinesin-like protein KIN-10C [K10403]
  119329758: kinesin-like protein KIN-10B [K10403]
  119282363: kinesin-like protein KIN-10C [K10403]
  119288463: kinesin-like protein KIN-10B isoform X1 [K10403]
  119364026: kinesin-like protein KIN-12A isoform X1 [K10400]
  119311832: kinesin-like protein KIN-12G [K10400]
  119353640: kinesin-like protein KIN-12E isoform X1 [K10400]
  119298959: kinesin-like protein KIN-12C [K10400]
  119299433: kinesin-like protein KIN-12F [K10400]
  119299450: kinesin-like protein KIN-12F [K10400]
  119354892: kinesin-like protein KIN-12A isoform X1 [K10400]
  119303152: kinesin-like protein KIN-12G [K10400]
  119307259: kinesin-like protein KIN-12C [K10400]
  119307578: kinesin-like protein KIN-12F isoform X1 [K10400]
  119307595: kinesin-like protein KIN-12F [K10400]
  119362816: kinesin-like protein KIN-12E isoform X1 [K10400]
  119326533: kinesin-like protein KIN-13A [K10393]
  119275953: kinesin-like protein KIN-13A [K10393]
  119276324: kinesin-like protein KIN-13B [K10393]
  119367743: kinesin-like protein KIN-13A [K10393]
  119268069: kinesin-like protein KIN-13A [K10393]
  119268433: kinesin-like protein KIN-13B [K10393]
  119275751: kinesin-like protein KIN-14B [K10405; EC 5.6.1.4]
  119364488: kinesin-like protein KIN-14N [K10405; EC 5.6.1.4]
  119365805: kinesin-like protein KIN-14H [K10405; EC 5.6.1.4]
  119355366: kinesin-like protein KIN-14N [K10405; EC 5.6.1.4]
  119267885: kinesin-like protein KIN-14B [K10405; EC 5.6.1.4]
  119356601: kinesin-like protein KIN-14H [K10405; EC 5.6.1.4]
  119275645: kinesin-like protein KIN-14A [K10406]
  119364556: kinesin-like protein KIN-14F [K10406]
  119276832: kinesin-like protein KIN-14C [K10406]
  119292372: kinesin-like protein KIN-14E [K10406]
  119292998: kinesin-like protein KIN-14E [K10406]
  119328866: kinesin-like protein KIN-14M isoform X1 [K10406]
  119349044: kinesin-like protein KIN-14K [K10406]
  119278426: kinesin-like protein KIN-14J [K10406]
  119295552: kinesin-like protein KIN-14P isoform X1 [K10406]
  119296357: kinesin-like protein KIN-14F [K10406]
  119316714: kinesin-like protein KIN-14D isoform X1 [K10406]
  119298927: kinesin-like protein KIN-14R [K10406]
  119300512: kinesin-like protein KIN-14Q [K10406]
  119355434: kinesin-like protein KIN-14F isoform X1 [K10406]
  119267806: kinesin-like protein KIN-14A isoform X1 [K10406]
  119285462: kinesin-like protein KIN-14F [K10406]
  119320092: kinesin-like protein KIN-14D [K10406]
  119337064: kinesin-like protein KIN-14M isoform X1 [K10406]
  119268878: kinesin-like protein KIN-14C [K10406]
  119286034: kinesin-like protein KIN-14P [K10406]
  119303914: kinesin-like protein KIN-14E [K10406]
  119287410: kinesin-like protein KIN-14K [K10406]
  119304408: kinesin-like protein KIN-14E isoform X1 [K10406]
  119307860: kinesin-like protein KIN-14Q [K10406]
  119342302: kinesin-like protein KIN-14J [K10406]
  119276159: myosin-17-like isoform X1 [K10357]
  119276545: myosin-17-like isoform X1 [K10357]
  119311804: myosin-12-like isoform X1 [K10357]
  119329259: myosin-11-like [K10357]
  119349207: myosin-17-like isoform X1 [K10357]
  119313027: myosin-6-like isoform X1 [K10357]
  119354142: myosin-3-like [K10357]
  119283769: myosin-14-like [K10357]
  119318116: protein OPAQUE1-like [K10357]
  119334399: myosin-8-like [K10357]
  119318531: myosin-6-like [K10357]
  119268261: myosin-17-like isoform X1 [K10357]
  119268651: myosin-17-like isoform X1 [K10357]
  119303126: myosin-12-like [K10357]
  119337477: myosin-11-like [K10357]
  119322795: protein OPAQUE1-like [K10357]
  119270317: myosin-6-like [K10357]
  119288605: myosin-11-like [K10357]
  119324577: myosin-6-like [K10357]
  119363326: myosin-3-like [K10357]
  119345636: actin-7 [K10355]
  119312697: actin-3 [K10355]
  119277708: actin-7-like [K10355]
  119294846: actin-1 [K10355]
  119316150: actin-97-like [K10355]
  119281040: actin-7 [K10355]
  119298695: actin-1-like [K10355]
  119298701: actin-11-like [K10355]
  119302372: actin-3-like [K10355]
  119320883: actin-52-like [K10355]
  119336686: actin-2 [K10355]
  119269698: actin-7-like [K10355]
  119286869: actin-1-like [K10355]
  119358693: actin-97-like [K10355]
  119287543: actin-3-like [K10355]
  119271607: actin-2 [K10355]
  119308205: actin-3-like [K10355]

Name of this pathway: Motor proteins - Triticum dicoccoides (wild emmer wheat)
KEGG pathway tdc04814
Class: Cellular Processes > Cell motility
